Nitrogen metabolism - Ostrea edulis (European flat oyster)
KEGG pathway oed00910
Organism: Ostrea edulis (European flat oyster) (Eukaryotes > Animals > other Protostomes > Mollusks)
Genes are placed on KEGG's reference pathway by orthology. The organism may not use every step.
Class: Metabolism > Energy metabolism

## Reactions
Ammonia => L-Glutamine. ATP + L-Glutamate + Ammonia <=> ADP + Orthophosphate + L-Glutamine (R00253, EC 6.3.1.2). Catalysed by glutamine synthetase: 125677243, 125680374, 125682073, 125682074.
L-Glutamate <=> Ammonia. L-Glutamate + NAD+ + H2O <=> 2-Oxoglutarate + Ammonia + NADH + H+ (R00243, EC 1.4.1.3). Catalysed by glutamate dehydrogenase (NAD(P)+): 125669633.
L-Glutamate <=> Ammonia. L-Glutamate + NADP+ + H2O <=> 2-Oxoglutarate + Ammonia + NADPH + H+ (R00248, EC 1.4.1.3). Catalysed by glutamate dehydrogenase (NAD(P)+): 125669633.
L-Glutamine => L-Glutamate. 2 L-Glutamate + NAD+ <=> L-Glutamine + 2-Oxoglutarate + NADH + H+ (R00093, EC 1.4.1.14). Catalysed by glutamate synthase (NADH): 125673905.
CO2 => HCO3-. HCO3- + H+ <=> CO2 + H2O (R10092, EC 4.2.1.1). Catalysed by carbonic anhydrase: 125651265, 125664509, 125665393, 125666447, 125671244, 125671245, 125676350, 125677042, 125682337; carbonic anhydrase 2: 125665669, 125675393, 130047076; carbonic anhydrase 4: 125647358, 125659249, 125659250, 125664510, 130049953.
